Organism: Streptomyces asoensis. Proteins placed by automatic annotation (unreviewed entries).

Sub-pathway: UDP-N-acetyl-alpha-D-glucosamine from N-acetyl-alpha-D-glucosamine 1-phosphate
Step 1 of 1: UDP-N-acetylglucosamine diphosphorylase (EC 2.7.7.23); glucosamine-1-phosphate N-acetyltransferase (EC 2.3.1.157). Genes: glmU (G9272_19360, A0A6M4WQJ3)
  N-acetyl-alpha-D-glucosamine 1-phosphate + UTP + H(+) = UDP-N-acetyl-alpha-D-glucosamine + diphosphate [RHEA:13509]
  alpha-D-glucosamine 1-phosphate + acetyl-CoA = N-acetyl-alpha-D-glucosamine 1-phosphate + CoA + H(+) [RHEA:13725]

Pathway: UDP-N-acetyl-alpha-D-glucosamine biosynthesis (nucleotide-sugar biosynthesis) in Streptomyces asoensis.
